Cytoskeleton organisation > microfilament network > actin polymerisation > formin actin filament elongation factor activities
Oryza sativa Kitaake, MapMan bin assignment (PLAZA 5.0)

Identifier: 20.2.2.6
Parent bin: Cytoskeleton organisation > microfilament network > actin polymerisation
Child terms with annotated genes: Cytoskeleton organisation > microfilament network > actin polymerisation > formin actin filament elongation factor activities > group-I formin (12); Cytoskeleton organisation > microfilament network > actin polymerisation > formin actin filament elongation factor activities > group-II formin (5)

Cytoskeleton organisation > microfilament network > actin polymerisation > formin actin filament elongation factor activities > group-I formin (12):
- OsKitaake01g434300
- OsKitaake02g048700
- OsKitaake02g327500
- OsKitaake03g079800
- OsKitaake04g000100
- OsKitaake04g156400
- OsKitaake05g002900
- OsKitaake07g179200
- OsKitaake07g211000
- OsKitaake08g161300
- OsKitaake09g166200
- OsKitaake10g065301

Cytoskeleton organisation > microfilament network > actin polymerisation > formin actin filament elongation factor activities > group-II formin (5):
OsKitaake10g009500, OsKitaake08g099800, OsKitaake07g215900, OsKitaake02g365900, OsKitaake04g054100
